A KEGG organism pathway
Organism: Cervus canadensis (wapiti) (Eukaryotes > Animals > Mammals > Artiodactyla)
The steps and any description are KEGG's general ones. This genome's genes are matched to them by orthology.

Interactions and regulation (reference wiring, genes placed by orthology):
* HGS binds TSG101/122426517 [TSG101].
* PPIA group (PPIA, 122447142 [PPIA], 122448169 [PPIA], 122429795 [PPIA], 122422818 [PPIA], 122432636 [PPIA], 122434904 [PPIA]) binds TNPO3.
* TNPO3 binds CPSF7/CPSF6.
* CPSF7/CPSF6 binds TNPO3.
* TNPO3 binds PPIA group.
* RAN group (RAN, 122421626 [RAN], 122420276 [RAN], 122420362 [RAN], 122422926 [RAN], 122451025 [RAN], 122434219 [RAN], 122443058 [RAN], 122453127 [RAN], 122443973 [RAN], 122445341 [RAN], 122444965 [RAN], 122454532 [RAN], 122427659 [RAN], 122428365 [RAN]) binds XPO1.
* AFF4 binds CDK9, CCNT2/CCNT1, ELL2/ELL/ELL3 and MLLT1/MLLT3.
* CDK9 phosphorylates NELFA group (NELFA, NELFB, NELFCD, NELFE, 122423030 [TH1L]) and SUPT4H1/SUPT5H.

Genes:
* 122425045: C-C chemokine receptor type 5 [K04180]
* CXCR4 (122453854): C-X-C chemokine receptor type 4 [K04189]
* CD4 (122423969): T-cell surface glycoprotein CD4 isoform X1 [K06454]
* MAP1S (122440720): microtubule-associated protein 1S isoform X1 [K10429]
* MAP1B (122454639): microtubule-associated protein 1B isoform X1 [K10429]
* MAP1A (122455010): microtubule-associated protein 1A isoform X1 [K10429]
* FEZ1 (122431283): fasciculation and elongation protein zeta-1 isoform X1 [K25663]
* BICD2 (122431761): protein bicaudal D homolog 2 isoform X1 [K18739]
* BICD1 (122423672): protein bicaudal D homolog 1 isoform X1 [K18739]
* 122450353: LOW QUALITY PROTEIN: tripartite motif-containing protein 5-like [K10648; EC 2.3.2.27]
* 122450226: tripartite motif-containing protein 34-like [K10648; EC 2.3.2.27]
* APOBEC3B (122423755): DNA dC->dU-editing enzyme APOBEC-3B isoform X1 [K18750; EC 3.5.4.-]
* APOBEC3A (122423756): DNA dC->dU-editing enzyme APOBEC-3A [K18750; EC 3.5.4.-]
* SAMHD1 (122447916): deoxynucleoside triphosphate triphosphohydrolase SAMHD1 [K22544; EC 3.1.5.-]
* 122452816: PC4 and SFRS1-interacting protein isoform X1 [K25057]
* 122453076: LOW QUALITY PROTEIN: PC4 and SFRS1-interacting protein-like [K25057]
* 122446307: PC4 and SFRS1-interacting protein-like [K25057]
* PIN1 (122440451): peptidyl-prolyl cis-trans isomerase NIMA-interacting 1 [K09578; EC 5.2.1.8]
* SMARCB1 (122420028): SWI/SNF-related matrix-associated actin-dependent regulator of chromatin subfamily B member 1 isoform X1 [K11648]
* PPIA (122438524): peptidyl-prolyl cis-trans isomerase A isoform X1 [K03767; EC 5.2.1.8]
* 122447142: peptidyl-prolyl cis-trans isomerase A-like [K03767; EC 5.2.1.8]
* 122448169: peptidyl-prolyl cis-trans isomerase A [K03767; EC 5.2.1.8]
* 122429795: peptidyl-prolyl cis-trans isomerase A-like [K03767; EC 5.2.1.8]
* 122422818: peptidyl-prolyl cis-trans isomerase A-like [K03767; EC 5.2.1.8]
* 122432636: peptidyl-prolyl cis-trans isomerase A-like [K03767; EC 5.2.1.8]
* 122434904: peptidyl-prolyl cis-trans isomerase A-like [K03767; EC 5.2.1.8]
* CPSF7 (122430532): cleavage and polyadenylation specificity factor subunit 7 isoform X1 [K14398]
* CPSF6 (122427121): cleavage and polyadenylation specificity factor subunit 6 isoform X1 [K14398]
* TNPO3 (122438625): transportin-3 isoform X1 [K15436]
* MX2 (122445359): interferon-induced GTP-binding protein Mx2 [K14754]
* MX1 (122445360): interferon-induced GTP-binding protein Mx1 isoform X1 [K14754]
* RANBP2 (122441715): E3 SUMO-protein ligase RanBP2 isoform X1 [K12172; EC 2.3.2.-]
* NUP153 (122429089): nuclear pore complex protein Nup153 [K14296]
* EP300 (122423237): histone acetyltransferase p300 isoform X1 [K04498; EC 2.3.1.48]
* CREBBP (122432734): CREB-binding protein [K04498; EC 2.3.1.48]
* KAT2A (122441664): histone acetyltransferase KAT2A isoform X1 [K06062; EC 2.3.1.48]
* KAT2B (122445530): histone acetyltransferase KAT2B isoform X1 [K06062; EC 2.3.1.48]
* CDK9 (122442193): cyclin-dependent kinase 9 [K02211; EC 2.7.11.22, 2.7.11.23]
* CCNT2 (122453562): cyclin-T2 isoform X1 [K15188]
* CCNT1 (122427400): cyclin-T1 [K15188]
* AFF4 (122439930): AF4/FMR2 family member 4 isoform X1 [K15185]
* ELL2 (122439513): RNA polymerase II elongation factor ELL2 [K15183]
* ELL (122440741): RNA polymerase II elongation factor ELL [K15183]
* ELL3 (122419600): RNA polymerase II elongation factor ELL3 isoform X1 [K15183]
* MLLT1 (122440289): protein ENL isoform X1 [K15187]
* MLLT3 (122452861): LOW QUALITY PROTEIN: protein AF-9 [K15187]
* NELFA (122428413): negative elongation factor A [K15179]
* NELFB (122442545): negative elongation factor B [K15180]
* NELFCD (122448258): negative elongation factor C/D [K15181]
* 122423030: negative elongation factor D-like [K15181]
* NELFE (122429830): negative elongation factor E isoform X1 [K15182]
* SUPT4H1 (122450763): transcription elongation factor SPT4 [K15171]
* SUPT5H (122420859): transcription elongation factor SPT5 [K15172]
* XPO1 (122441809): exportin-1 [K14290]
* 122421626: GTP-binding nuclear protein Ran-like [K07936]
* 122420276: GTP-binding nuclear protein Ran-like [K07936]
* 122420362: GTP-binding nuclear protein Ran [K07936]
* 122422926: GTP-binding nuclear protein Ran-like [K07936]
* 122451025: GTP-binding nuclear protein Ran [K07936]
* 122434219: GTP-binding nuclear protein Ran-like [K07936]
* 122443058: GTP-binding nuclear protein Ran-like [K07936]
* RAN (122454371): GTP-binding nuclear protein Ran [K07936]
* 122453127: GTP-binding nuclear protein Ran-like [K07936]
* 122443973: GTP-binding nuclear protein Ran-like [K07936]
* 122445341: GTP-binding nuclear protein Ran-like [K07936]
* 122444965: GTP-binding nuclear protein Ran-like [K07936]
* 122454532: GTP-binding nuclear protein Ran [K07936]
* 122427659: GTP-binding nuclear protein Ran-like [K07936]
* 122428365: GTP-binding nuclear protein Ran [K07936]
* FURIN (122455062): furin [K01349; EC 3.4.21.75]
* SERINC3 (122447986): serine incorporator 3 [K25661]
* SERINC5 (122443023): serine incorporator 5 isoform X1 [K25655]
* BST2 (122440707): LOW QUALITY PROTEIN: bone marrow stromal antigen 2 [K06731]
* 122440708: uncharacterized protein LOC122440708 isoform X1 [K06731]
* HGS (122438455): hepatocyte growth factor-regulated tyrosine kinase substrate isoform X1 [K12182]
* TSG101 (122431241): tumor susceptibility gene 101 protein isoform X1 [K12183]
* 122426517: LOW QUALITY PROTEIN: tumor susceptibility gene 101 protein-like [K12183]
* CHMP6 (122438223): charged multivesicular body protein 6 isoform X1 [K12195]
* CHMP4B (122448125): charged multivesicular body protein 4B [K12194]
* CHMP4A (122443162): charged multivesicular body protein 4A [K12194]
* PDCD6IP (122424280): programmed cell death 6-interacting protein isoform X1 [K12200]
* VPS4A (122420299): vacuolar protein sorting-associated protein 4A isoform X1 [K12196]
* VPS4B (122425637): vacuolar protein sorting-associated protein 4B [K12196]
* 122434805: vacuolar protein sorting-associated protein 4B-like [K12196]

Name of this pathway: Viral life cycle - HIV-1 - Cervus canadensis (wapiti)
KEGG pathway ccad03250
Class: Genetic Information Processing > Information processing in viruses
